Aromatic Compound degradation in Gloeobacter kilaueensis JS1
Subsystem of EMBL GEMs Gloeobacter kilaueensis JS1, a genome-scale metabolic model of Gloeobacter kilaueensis JS1. It holds 7 reactions.
The model file names no subsystems; reactions are grouped by the subsystem or pathway that their identifiers have in BiGG, VMH, KEGG or MetaCyc, so a group may be only a fragment of its pathway.

1. Benzylsuccinyl-CoA dehydrogenase
   FADH2 + E-Phenylitaconyl-CoA → FAD + Benzylsuccinyl-CoA  (cytosol)

2. Benzylsuccinate CoA-transferase, EC 2.8.3.15
   Succinyl-CoA + Benzylsuccinate ⇌ Succinate + Benzylsuccinyl-CoA  (cytosol)

3. Succinyl:benzoate CoA transferase
   4 H+ + Succinyl-CoA + Benzoate ⇌ Succinate + Benzoyl-CoA  (cytosol)

4. Benzoylsuccinyl-CoA thiolase
   CoA + 4 H+ + O-Succinylbenzoyl-CoA ⇌ Succinyl-CoA + Benzoyl-CoA  (cytosol)

5. Benzylsuccinate synthase, EC 4.1.99.11
   Fumarate + Toluene ⇌ Benzylsuccinate  (cytosol)

6. Phenylitaconyl-CoA hydratase, EC 4.2.1.-
   H2O + E-Phenylitaconyl-CoA ⇌ (Hydroxymethylphenyl)succinyl-CoA  (cytosol)

7. 2-[hydroxy(phenyl)methyl]-succinyl-CoA dehydrogenase
   NAD+ + (Hydroxymethylphenyl)succinyl-CoA ⇌ H+ + NADH + O-Succinylbenzoyl-CoA  (cytosol)